Sulfur metabolism - Kineothrix sp. MB12-C1
KEGG pathway kib00920
Organism: Kineothrix sp. MB12-C1 (Prokaryotes > Bacteria > Clostridia > Kineothrix)
Genes are placed on KEGG's reference pathway by orthology. The organism may not use every step.
Only part of this genome's gene assignments is listed here.
Class: Metabolism > Energy metabolism

[Cysteine biosynthesis, serine => cysteine (module M00021, complete in this genome)]
1. L-Serine => O-Acetyl-L-serine. L-Serine + Acetyl-CoA <=> O-Acetyl-L-serine + CoA (R00586, EC 2.3.1.30). Catalysed by serine O-acetyltransferase: RBB56_15605.
2. O-Acetyl-L-serine + Hydrogen sulfide => L-Cysteine. O-Acetyl-L-serine + Hydrogen sulfide <=> L-Cysteine + Acetate (R00897, EC 2.5.1.47). Catalysed by cysteine synthase: cysK (RBB56_05315), cysK (RBB56_13050).

[Further reactions]
- L-Homoserine => O-Succinyl-L-homoserine. Succinyl-CoA + L-Homoserine <=> CoA + O-Succinyl-L-homoserine (R01777, EC 2.3.1.46). Catalysed by homoserine O-succinyltransferase/O-acetyltransferase: metA (RBB56_15835).

[Modules complete in this genome]
- Cysteine biosynthesis, serine => cysteine (M00021)
